Alpha-ribazole biosynthesis in Dialister invisus DSM 15470

Class: Nucleoside biosynthesis. Proteins placed by automatic annotation (unreviewed entries).

Sub-pathway: alpha-ribazole from 5,6-dimethylbenzimidazole
Step 1 of 2: nicotinate-nucleotide--dimethylbenzimidazole phosphoribosyltransferase (EC 2.4.2.21). Genes: cobT (GCWU000321_00631, C9LM84), cobT (GCWU000321_00632, C9LM85)
  5,6-dimethylbenzimidazole + nicotinate beta-D-ribonucleotide = alpha-ribazole 5'-phosphate + nicotinate + H(+) [RHEA:11196]
